# Quorum sensing - Chryseobacterium carnipullorum
KEGG pathway ccau02024
Organism: Chryseobacterium carnipullorum (Prokaryotes > Bacteria > Bacteroidota > Chryseobacterium)
Projected from a reference pathway through KEGG orthologs, so not all of it need apply to this organism.
Class: Cellular Processes > Cellular community - prokaryotes

Quorum sensing (QS) is a regulatory system that allows bacteria to share information about cell density and adjust gene expression accordingly. All QS bacteria produce and release chemical signal molecules called autoinducers (AIs) that increase in concentration as a function of cell density. The most commonly studied AIs belong to one of the following three categories: acylated homoserine lactones, also referred to as AI-1, used by Gram-negative bacteria; peptide signals, used by Gram-positive bacteria; and AI-2, used by both Gram-negative and Gram-positive bacteria. QS can be divided into at least 4 steps: production of AIs by the bacterial cell; release of AIs, either actively or passively, into the surrounding environment; recognition of AIs by specific receptors; and leading to changes in gene regulation once they exceed a threshold concentration. The processes controlled by QS include virulence, competence, conjugation, antibiotic production, motility, sporulation, and biofilm formation.

[Genes]
* EG346_08535: phospholipase C, phosphocholine-specific [K01114; EC 3.1.4.3]
* ribA (EG346_03385): GTP cyclohydrolase II [K01497; EC 3.5.4.25]
* ribA (EG346_17310): GTP cyclohydrolase II [K01497; EC 3.5.4.25]
* EG346_22910: anthranilate synthase component I family protein [K01657; EC 4.1.3.27]
* EG346_22915: aminodeoxychorismate/anthranilate synthase component II [K01658; EC 4.1.3.27]
* EG346_14210: pectate lyase [K01728; EC 4.2.2.2]
* EG346_05675: long-chain fatty acid--CoA ligase [K01897; EC 6.2.1.3]
* EG346_13570: long-chain fatty acid--CoA ligase [K01897; EC 6.2.1.3]
* EG346_23505: long-chain fatty acid--CoA ligase [K01897; EC 6.2.1.3]
* secA (EG346_07035): preprotein translocase subunit SecA [K03070; EC 7.4.2.8]
* secE (EG346_09555): preprotein translocase subunit SecE [K03073]
* secG (EG346_00845): preprotein translocase subunit SecG [K03075]
* secY (EG346_03800): preprotein translocase subunit SecY [K03076]
* EG346_18210: signal recognition particle protein [K03106; EC 3.6.5.4]
* ftsY (EG346_10870): fused signal recognition particle receptor [K03110]
* yajC (EG346_09145): preprotein translocase subunit YajC [K03210]
* yidC (EG346_10250): YidC/Oxa1 family membrane protein insertase [K03217]
* EG346_12350: hemolysin [K11031]
* EG346_12355: hemolysin [K11031]
* ribD (EG346_02395): bifunctional diaminohydroxyphosphoribosylaminopyrimidine deaminase/5-amino-6-(5-phosphoribosylamino)uracil reductase RibD [K11752; EC 3.5.4.26, 1.1.1.193]
* secD (EG346_22310): SecD/SecF fusion protein [K12257]
* EG346_01265: TolC family protein [K18139]
* EG346_10725: efflux transporter outer membrane subunit [K18139]
* EG346_20125: efflux transporter outer membrane subunit [K18139]
* EG346_24210: efflux transporter outer membrane subunit [K18139]
